RNA degradation - Methylomicrobium lacus
KEGG pathway mlau03018
Organism: Methylomicrobium lacus (Prokaryotes > Bacteria > other Gammaproteobacteria > Methylomicrobium)
The steps and any description are KEGG's general ones. This genome's genes are matched to them by orthology.
Only part of this genome's gene assignments is listed here.
Class: Genetic Information Processing > Folding, sorting and degradation

The correct processing, quality control and turnover of cellular RNA molecules are critical to many aspects in the expression of genetic information. In eukaryotes, two major pathways of mRNA decay exist and both pathways are initiated by poly(A) shortening of the mRNA. In the 5' to 3' pathway, this is followed by decapping which then permits the 5' to 3' exonucleolytic degradation of transcripts. In the 3' to 5' pathway, the exosome, a large multisubunit complex, plays a key role. The exosome exists in archaeal cells, too. In bacteria, endoribonuclease E, a key enzyme involved in RNA decay and processing, organizes a protein complex called degradosome. RNase E or R interacts with the phosphate-dependent exoribonuclease polynucleotide phosphorylase, DEAD-box helicases, and additional factors in the RNA-degrading complex.

[Genes]
ppk1 (ACEPPP_00425): polyphosphate kinase [K00937; EC 2.7.4.1]
pnp (ACEPPP_06560): polyribonucleotide nucleotidyltransferase [K00962; EC 2.7.7.8]
pcnB (ACEPPP_08880): poly(A) polymerase [K00970; EC 2.7.7.19]
eno (ACEPPP_17440): enolase 1/2/3 [K01689; EC 4.2.1.11]
rho (ACEPPP_10750): transcription termination factor Rho [K03628]
recQ (ACEPPP_11725): ATP-dependent DNA helicase RecQ [K03654; EC 5.6.2.4]
hfq (ACEPPP_16280): host factor-I protein [K03666]
dnaK (ACEPPP_01640): molecular chaperone DnaK [K04043]
groL (ACEPPP_08595): chaperonin GroEL [K04077; EC 5.6.1.7]
groL (ACEPPP_18965): chaperonin GroEL [K04077; EC 5.6.1.7]
ACEPPP_14920: DEAD/DEAH box helicase [K11927; EC 5.6.2.7]
rnr (ACEPPP_18290): ribonuclease R [K12573; EC 3.1.13.1]
ppk2 (ACEPPP_02005): polyphosphate kinase [K22468; EC 2.7.4.34]
ppk2 (ACEPPP_11665): polyphosphate kinase [K22468; EC 2.7.4.34]
